Organism: Petunia axillaris
Source: MapMan bin assignment (PLAZA 5.0)

Movement (8):
Peaxi162Scf00517g00028, Peaxi162Scf00153g01843, Peaxi162Scf00156g00923, Peaxi162Scf00337g00919, Peaxi162Scf00013g02613, Peaxi162Scf00319g00067, Peaxi162Scf00562g00096, Peaxi162Scf01350g00122

Tobamovirus multiplication (10):
Peaxi162Scf00305g00034, Peaxi162Scf00203g01317, Peaxi162Scf00262g00615, Peaxi162Scf00548g00510, Peaxi162Scf00497g00098, Peaxi162Scf00329g00940, Peaxi162Scf00118g01922, Peaxi162Scf00201g00082, Peaxi162Scf00001g00030, Peaxi162Scf00097g02011

Infection (4):
Peaxi162Scf00128g01613, Peaxi162Scf00253g00318, Peaxi162Scf00409g00218, Peaxi162Scf00690g00025

MapMan bin: External stimuli response > virus
Identifier: 26.11
Parent bin: External stimuli response
Child terms with annotated genes: External stimuli response > virus > virus movement (8); External stimuli response > virus > tobamovirus multiplication (10); External stimuli response > virus > virus infection (4)
